Organism: Marchantia polymorpha
Source: MapMan bin assignment (PLAZA 5.0)

UPS2-Mdm35 phospholipid complex (3):
Mapoly0008s0230, Mapoly0061s0125, Mapoly0108s0048

MapMan bin: Lipid metabolism > glycerolipid biosynthesis > phosphatidylethanolamine > mitochondrial phosphatidylserine decarboxylation pathway > phosphatidylserine-transfer-dependent route
Identifier: 5.2.4.3.1
Parent bin: Lipid metabolism > glycerolipid biosynthesis > phosphatidylethanolamine > mitochondrial phosphatidylserine decarboxylation pathway
Child terms with annotated genes: Lipid metabolism > glycerolipid biosynthesis > phosphatidylethanolamine > mitochondrial phosphatidylserine decarboxylation pathway > phosphatidylserine-transfer-dependent route > UPS2-Mdm35 phospholipid transfer complex (3)
